# Selenocompound metabolism - Comamonas odontotermitis
KEGG pathway codo00450
Organism: Comamonas odontotermitis (Prokaryotes > Bacteria > Betaproteobacteria > Comamonas)
Projected from a reference pathway through KEGG orthologs, so not all of it need apply to this organism.
Class: Metabolism > Metabolism of other amino acids

## Reactions
L-Selenocysteine => L-Alanine + Hydrogen selenide. L-Selenocysteine + Reduced acceptor <=> Hydrogen selenide + L-Alanine + Acceptor (R03599, EC 4.4.1.16). Catalysed by cysteine desulfurase / selenocysteine lyase: LAD35_18605.
Hydrogen selenide => Selenophosphoric acid. ATP + Hydrogen selenide + H2O <=> AMP + Selenophosphoric acid + Orthophosphate (R03595, EC 2.7.9.3). Catalysed by selenide, water dikinase: selD (LAD35_03350).
L-Seryl-tRNA(Sec) + Selenophosphoric acid => L-Selenocysteinyl-tRNA(Sec). L-Seryl-tRNA(Sec) + Selenophosphoric acid <=> L-Selenocysteinyl-tRNA(Sec) + Orthophosphate (R08219, EC 2.9.1.1). Catalysed by L-seryl-tRNA(Ser) seleniumtransferase: selA (LAD35_03385).
Selenate => Adenylyl selenate. ATP + Selenate <=> Diphosphate + Adenylyl selenate (R04929, EC 2.7.7.4). Catalysed by sulfate adenylyltransferase subunit 1: LAD35_10425; sulfate adenylyltransferase subunit 2: cysD (LAD35_10420).
L-Selenocystathionine => Selenohomocysteine. L-Selenocystathionine + H2O <=> Selenohomocysteine + Ammonia + Pyruvate (R04941, EC 4.4.1.13). Catalysed by cysteine-S-conjugate beta-lyase: LAD35_13135.
Selenohomocysteine => L-Selenomethionine. Selenohomocysteine + 5-Methyltetrahydropteroyltri-L-glutamate <=> L-Selenomethionine + Tetrahydropteroyltri-L-glutamate (R09365, EC 2.1.1.13, 2.1.1.14). Catalysed by 5-methyltetrahydrofolate--homocysteine methyltransferase: LAD35_00725, metH (LAD35_01045); 5-methyltetrahydropteroyltriglutamate--homocysteine methyltransferase: metE (LAD35_07830).
L-Selenomethionine => Selenomethionyl-tRNA(Met). ATP + L-Selenomethionine + tRNA(Met) <=> AMP + Diphosphate + Selenomethionyl-tRNA(Met) (R04773, EC 6.1.1.10). Catalysed by methionyl-tRNA synthetase: metG (LAD35_04335).
Selenite => Hydrogen selenide. Hydrogen selenide + 3 NADP+ + 3 H2O <=> Selenite + 3 NADPH + 5 H+ (R03596, EC 1.8.1.9). Catalysed by thioredoxin reductase (NADPH): LAD35_10440, trxB (LAD35_16620).
Methylselenic acid => Methaneselenol. 2 NADPH + 2 H+ + Methylselenic acid <=> 2 NADP+ + 2 H2O + Methaneselenol (R09372, EC 1.8.1.9). Catalysed by thioredoxin reductase (NADPH): LAD35_10440, trxB.
